5-phospho-alpha-D-ribose 1-diphosphate biosynthesis in Marinobacter gudaonensis

Class: Metabolic intermediate biosynthesis. Proteins placed by automatic annotation (unreviewed entries).

Sub-pathway: 5-phospho-alpha-D-ribose 1-diphosphate from D-ribose 5-phosphate (route I)
Step 1 of 1: ribose-phosphate diphosphokinase (EC 2.7.6.1). Genes: prs (SAMN04488073_2864, A0A1I6HPC1)
  D-ribose 5-phosphate + ATP = 5-phospho-alpha-D-ribose 1-diphosphate + AMP + H(+) [RHEA:15609]
